Organism: Halolactibacillus alkaliphilus. Proteins placed by automatic annotation (unreviewed entries).

Sub-pathway: L-cysteine from L-serine
Step 1 of 2: serine O-acetyltransferase (EC 2.3.1.30). Genes: cysE (HAL01_14170, A0A511X1Z5)
  L-serine + acetyl-CoA = O-acetyl-L-serine + CoA [RHEA:24560]
Step 2 of 2: cysteine synthase (EC 2.5.1.47). Genes: cysK (HAL01_24150, A0A511X4U1)
  O-acetyl-L-serine + hydrogen sulfide = L-cysteine + acetate [RHEA:14829]

Pathway: L-cysteine biosynthesis (amino-acid biosynthesis) in Halolactibacillus alkaliphilus.
